One subsystem of Lelliottia_amnigena_S47_bc47_testmultiplegenomes (TheMEMOLab/SalmonMicrobialGenomeAtlas_SMGA), a genome-scale metabolic model of Lelliottia amnigena: 4 reactions and 3 genes.

1. Propinol Adenylate:Coa Ligase (AMP-Forming) Ec:6.2.1.17 Ec:6.2.1.1
   Propinol adenylate + Coenzyme A <-> AMP + proton + Propanoyl-CoA  (cytosol)
   Genes: Lelliottia_amnigena_S47_bc47__testmultiplegenomes.RAST.CDS.3536

2. ATP:(R)-Glycerate 3-Phosphotransferase Ec:2.7.1.31
   ATP + D-glycerate -> 3-Phospho-D-glycerate + ADP + proton  (cytosol)
   Genes: Lelliottia_amnigena_S47_bc47__testmultiplegenomes.RAST.CDS.4980

3. Isocitrate:NADP+ Oxidoreductase (Decarboxylating) Ec:1.1.1.42
   Isocitrate + Nicotinamide adenine dinucleotide phosphate <-> oxalatosuccinate(3-) + proton + Nicotinamide adenine dinucleotide phosphate - reduced  (cytosol)
   Genes: Lelliottia_amnigena_S47_bc47__testmultiplegenomes.RAST.CDS.2023

4. Oxalosuccinate:NADP+ Oxidoreductase (Decarboxylating) Ec:1.1.1.42
   oxalatosuccinate(3-) + proton -> 2-Oxoglutarate + Carbon dioxide  (cytosol)
   Genes: Lelliottia_amnigena_S47_bc47__testmultiplegenomes.RAST.CDS.2023

Subsystem: Unassigned